# Carbohydrate metabolism > sucrose metabolism > regulation of sucrose/starch partitioning

Organism: Salvia bowleyana
Source: MapMan bin assignment (PLAZA 5.0)

Carbohydrate metabolism > sucrose metabolism > regulation of sucrose/starch partitioning > bifunctional 6-phosphofructo-2-kinase and fructose-2,6-bisphosphatase (1):
SalBow2G2371

Identifier: 3.1.5
Parent bin: Carbohydrate metabolism > sucrose metabolism
Child terms with annotated genes: Carbohydrate metabolism > sucrose metabolism > regulation of sucrose/starch partitioning > bifunctional 6-phosphofructo-2-kinase and fructose-2,6-bisphosphatase (1)
